Organism: Fonsecaea pedrosoi CBS 271.37. Proteins placed by automatic annotation (unreviewed entries).

Sub-pathway: N(2)-formyl-N(1)-(5-phospho-D-ribosyl)glycinamide from N(1)-(5-phospho-D-ribosyl)glycinamide (10-formyl THF route)
Step 1 of 1: phosphoribosylglycinamide formyltransferase 1 (EC 2.1.2.2). Genes: Z517_03623 (A0A0D2GTN5)
  N(1)-(5-phospho-beta-D-ribosyl)glycinamide + (6R)-10-formyltetrahydrofolate = N(2)-formyl-N(1)-(5-phospho-beta-D-ribosyl)glycinamide + (6S)-5,6,7,8-tetrahydrofolate + H(+) [RHEA:15053]

Sub-pathway: 5-amino-1-(5-phospho-D-ribosyl)imidazole from N(2)-formyl-N(1)-(5-phospho-D-ribosyl)glycinamide
Step 1 of 2: phosphoribosylformylglycinamidine synthase (EC 6.3.5.3). Genes: Z517_06344 (A0A0D2GMG4)
  N(2)-formyl-N(1)-(5-phospho-beta-D-ribosyl)glycinamide + L-glutamine + ATP + H2O = 2-formamido-N(1)-(5-O-phospho-beta-D-ribosyl)acetamidine + L-glutamate + ADP + phosphate + H(+) [RHEA:17129]
Step 2 of 2: phosphoribosylformylglycinamidine cyclo-ligase (EC 6.3.3.1); phosphoribosylamine--glycine ligase (EC 6.3.4.13). Genes: Z517_10346 (A0A0D2GT58)
  2-formamido-N(1)-(5-O-phospho-beta-D-ribosyl)acetamidine + ATP = 5-amino-1-(5-phospho-beta-D-ribosyl)imidazole + ADP + phosphate + H(+) [RHEA:23032]
  5-phospho-beta-D-ribosylamine + glycine + ATP = N(1)-(5-phospho-beta-D-ribosyl)glycinamide + ADP + phosphate + H(+) [RHEA:17453]

Sub-pathway: 5-amino-1-(5-phospho-D-ribosyl)imidazole-4-carboxylate from 5-amino-1-(5-phospho-D-ribosyl)imidazole (carboxylase route)
Step 1 of 1: phosphoribosylaminoimidazole carboxylase (EC 4.1.1.21). Genes: Z517_06782 (A0A0D2F0L0)
  5-amino-1-(5-phospho-D-ribosyl)imidazole-4-carboxylate + H(+) = 5-amino-1-(5-phospho-beta-D-ribosyl)imidazole + CO2 [RHEA:10792]

Sub-pathway: 5-amino-1-(5-phospho-D-ribosyl)imidazole-4-carboxamide from 5-amino-1-(5-phospho-D-ribosyl)imidazole-4-carboxylate
Step 2 of 2: adenylosuccinate lyase (EC 4.3.2.2). Genes: Z517_08249 (A0A0D2GCK5)
  (2S)-2-[5-amino-1-(5-phospho-beta-D-ribosyl)imidazole-4-carboxamido]succinate = 5-amino-1-(5-phospho-beta-D-ribosyl)imidazole-4-carboxamide + fumarate [RHEA:23920]
  N(6)-(1,2-dicarboxyethyl)-AMP = fumarate + AMP [RHEA:16853]

Not placed at a step:
Other members. Genes: Z517_09703 (A0A0D2ESN8), Z517_02100 (A0A0D2F8E2), Z517_10838 (A0A0D2G625), Z517_08638 (A0A0D2H2A7)

Pathway: IMP biosynthesis via de novo pathway (purine metabolism) in Fonsecaea pedrosoi CBS 271.37.
